Organism: Paenibacillus ferrarius. Proteins placed by automatic annotation (unreviewed entries).

Other members. Genes: BC351_22360 (A0A1V4HN20)

Pathway: hopanoid biosynthesis (secondary metabolite biosynthesis) in Paenibacillus ferrarius.
